# MAPK signaling pathway - Cyanistes caeruleus (blue tit)
KEGG pathway ccae04010
Organism: Cyanistes caeruleus (blue tit) (Eukaryotes > Animals > Birds > Passeriformes)
Genes are placed on KEGG's reference pathway by orthology. The organism may not use every step.
Class: Environmental Information Processing > Signal transduction

The mitogen-activated protein kinase (MAPK) cascade is a highly conserved module that is involved in various cellular functions, including cell proliferation, differentiation and migration. Mammals express at least four distinctly regulated groups of MAPKs, extracellular signal-related kinases (ERK)-1/2, Jun amino-terminal kinases (JNK1/2/3), p38 proteins (p38alpha/beta/gamma/delta) and ERK5, that are activated by specific MAPKKs: MEK1/2 for ERK1/2, MKK3/6 for the p38, MKK4/7 (JNKK1/2) for the JNKs, and MEK5 for ERK5. Each MAPKK, however, can be activated by more than one MAPKKK, increasing the complexity and diversity of MAPK signalling. Presumably each MAPKKK confers responsiveness to distinct stimuli. For example, activation of ERK1/2 by growth factors depends on the MAPKKK c-Raf, but other MAPKKKs may activate ERK1/2 in response to pro-inflammatory stimuli.

[Interactions and regulation (reference wiring, genes placed by orthology)]
3',5'-Cyclic AMP activates RAPGEF2 and PRKACB.
RAPGEF2 activates HRAS group (HRAS, KRAS, NRAS, RRAS2, MRAS).
HRAS group activates BRAF and RAF1.
HRAS group is linked to MAP3K1 (relation type not given).
RAF1 phosphorylates MAP2K1 and MAP2K2.
MAP2K2 phosphorylates MAPK1.
MAPK1 binds LAMTOR3.
MAPK1 phosphorylates MAPT, STMN1, PLA2G4A group (PLA2G4A, PLA2G4F, 111930078 [PLA2G4], 111930079 [PLA2G4], 111930225 [PLA2G4], 111930226 [PLA2G4], 111930228 [PLA2G4], 111930229 [PLA2G4], 111930230 [PLA2G4]), MKNK1/MKNK2, RPS6KA3 group (RPS6KA3, RPS6KA6, RPS6KA1, RPS6KA2), ELK4 and the complex of MYC + MAX.
LAMTOR3 binds MAP2K1 and MAP2K2.
MAP2K1 phosphorylates MAPK1.
RPS6KA3 group phosphorylates ATF4.
MKNK1/MKNK2 phosphorylates ATF4.
BRAF phosphorylates MAP2K1 and MAP2K2.
MAP3K1 phosphorylates IKBKB/IKBKG, MAP2K4, MAP2K1 and MAP2K2.
IKBKB/IKBKG acts indirectly on NFKB1/NFKB2/CLASRP.
MAP2K4 binds MAPK8IP3, CRKL/CRK and ARRB1.
MAP2K4 phosphorylates MAPK10/MAPK9/MAPK8.
MAPK8IP3 binds MAP3K1.
MAPK10/MAPK9/MAPK8 binds MAPK8IP3 and CRKL/CRK.
MAPK10/MAPK9/MAPK8 phosphorylates JUN/FOS.
MAPK10/MAPK9/MAPK8 inhibits 111923921 [NFATC1] and NFATC3 by phosphorylation.
PRKACB phosphorylates RAP1A/RAP1B.
RAP1A/RAP1B activates BRAF.
Diacylglycerol activates PRKCA/PRKCB and PRKACB.
PRKCA/PRKCB phosphorylates HRAS group and RAF1.
CACNA1B group (CACNA1B, CACNA1C, CACNA1D, CACNA1E, CACNA1G, CACNA1H, CACNA1I, CACNA1S, CACNA2D1, CACNA2D2, CACNA2D3, CACNA2D4, CACNB2, CACNB3, CACNB4, CACNG1, CACNG2, CACNG3, CACNG4, CACNG5, CACNG7) is linked to RASGRF1/RASGRF2 and RASGRP1/RASGRP3 via Calcium cation.
RASGRP1/RASGRP3 activates HRAS group.
RASGRF1/RASGRF2 activates HRAS group.
EGF group (EGF, TGFA, AREG, FGF1, FGF8, FGF7, FGF16, FGF20, FGF5, FGF17, FGF6, FGF18, FGF3, FGF4, FGF9, FGF10, FGF19, FGF23, NGF, BDNF, NTF3, INS, IGF1, IGF2, PDGFA, PDGFB, PDGFC, PDGFD, CSF1, KITLG, FLT3LG, VEGFA, PGF, VEGFC, VEGFD, HGF, ANGPT1, ANGPT2, ANGPT4, EFNA2, EFNA5, EFNA3, GDNF, ARTN, 111927934 [VEGFC_D]) activates EGFR group (EGFR, ERBB2, ERBB4, FGFR1, FGFR2, FGFR3, FGFR4, NTRK2, INSR, IGF1R, PDGFRA, PDGFRB, CSF1R, KIT, FLT3, FLT1, FLT4, KDR, MET, TEK, RET, 111931698 [ERBB4], 111939539 [NTRK1], 111929245 [FLT1], 111943904 [FLT1], 111943846 [MET]).
GNA12/GNG12 activates RASA2.
RASA2 inhibits HRAS group.
SOS2/SOS1 binds GRB2.
SOS2/SOS1 activates HRAS group.
GRB2 binds EGFR group.
NF1 inhibits HRAS group.
RASA1 inhibits HRAS group.
PTPRR group (PTPRR, PTPN5, PTPN7, DUSP3) inhibits MAPK1 by dephosphorylation.
DUSP1 group (DUSP1, DUSP7, DUSP4, DUSP8, DUSP16, DUSP5, DUSP6, DUSP10) inhibits MAPK1 by dephosphorylation.
HSPA8 inhibits MAPK10/MAPK9/MAPK8.
PPP3CA group (PPP3CA, PPP3CB, PPP3CC, PPP3R1) dephosphorylates 111923921 [NFATC1] and NFATC3.
The complex of SRF + ELK4 induces expression of FOS.
SRF binds ELK4.
RAC1 group (RAC1, CDC42, RAC2, RAC3) activates MAP3K1 and PAK1/PAK2.
PAK1/PAK2 phosphorylates MAP3K2/MAP3K3/111925531 [MAP3K3].
MAP4K4 phosphorylates MAP3K1.
MAP4K3 phosphorylates MAP3K1.
MAP3K9/MAP3K21 phosphorylates MAP2K7.
MAP2K7 binds MAPK8IP3.
MAP2K7 phosphorylates MAPK10/MAPK9/MAPK8.
MAP3K8 phosphorylates MAP3K14, IKBKB/IKBKG, MAP2K1 and MAP2K2.
MAP3K14 acts indirectly on NFKB1/NFKB2/CLASRP.
MAP3K14 phosphorylates IKBKB/IKBKG.
PPM1A/111929709 [PPM1A] inhibits MAP2K3, MAP2K6, MAP2K7 and MAP2K4 by dephosphorylation.
MAP2K6 phosphorylates MAPK11 group (MAPK11, MAPK12, MAPK13, MAPK14).
MAPK11 group phosphorylates ATF2, ELK4, MAX, MEF2C, MAPKAPK5, MAPKAPK2/MAPKAPK3, RPS6KA5 and 111941854 [CDC25B].
RPS6KA5 phosphorylates ATF4.
MAPKAPK2/MAPKAPK3 phosphorylates HSPB1 and ATF4.
MAPKAPK5 phosphorylates HSPB1.
MAP2K3 phosphorylates MAPK11 group.
MAPK8IP1 binds MAPK10/MAPK9/MAPK8 and MAP2K7.
DUSP7 group (DUSP7, DUSP4, DUSP8, DUSP16, DUSP5, DUSP10) inhibits MAPK10/MAPK9/MAPK8 and MAPK11 group by dephosphorylation.
MECOM inhibits MAPK10/MAPK9/MAPK8.
111938925 [IL1B] activates IL1RAP/111942272 [IL1R1].
IL1RAP/111942272 [IL1R1] activates MYD88.
MYD88 activates IRAK4.
IRAK4 indirectly activates TRAF6.
TRAF6 binds TAB1.
TAB1 activates MAP3K7.
MAP3K7 phosphorylates MAP3K14, IKBKB/IKBKG, MAP2K3, MAP2K6 and NLK.
FASLG activates FAS.
TGFB1/TGFB2/TGFB3 activates TGFBR2/TGFBR1/111932269 [TGFBR2].
TNFRSF1A is linked to TRADD (relation type not given).
TRADD activates TRAF2.
TRADD indirectly activates CASP3.
CASP3 activates STK4/STK3, PAK1/PAK2 and MAP3K1.
TRAF2 activates MAP3K5, MAP3K1 and TAB1.
MAP3K5 phosphorylates MAP2K3 and MAP2K6.
MAP3K13 phosphorylates MAP2K7.
MAP3K20 phosphorylates MAP2K7.
AKT1/AKT3/111922589 [AKT] inhibits MAP3K5 and MAP2K4 by phosphorylation.
PTPRR group inhibits MAPK10/MAPK9/MAPK8 and MAPK11 group by dephosphorylation.
GADD45G activates MAP3K4.
MAP3K4 activates MAP2K3 and MAP2K6 by phosphorylation.
TAB2 binds TRAF6.
TAB2 activates MAP3K7.
TAOK3/TAOK1 activates MAP2K3 and MAP2K6 by phosphorylation.

[Genes]
CACNA1B (111936929): voltage-dependent N-type calcium channel subunit alpha-1B [K04849]
CACNA1C (111928486): voltage-dependent L-type calcium channel subunit alpha-1C [K04850]
CACNA1D (111935128): voltage-dependent L-type calcium channel subunit alpha-1D isoform X1 [K04851]
CACNA1E (111932617): voltage-dependent R-type calcium channel subunit alpha-1E isoform X1 [K04852]
CACNA1G (111937356): voltage-dependent T-type calcium channel subunit alpha-1G isoform X1 [K04854]
CACNA1H (111936289): voltage-dependent T-type calcium channel subunit alpha-1H [K04855]
CACNA1I (111934819): voltage-dependent T-type calcium channel subunit alpha-1I-like [K04856]
CACNA1S (111939717): voltage-dependent L-type calcium channel subunit alpha-1S [K04857]
CACNA2D1 (111923300): voltage-dependent calcium channel subunit alpha-2/delta-1 [K04858]
CACNA2D2 (111935189): voltage-dependent calcium channel subunit alpha-2/delta-2 [K04859]
CACNA2D3 (111935121): voltage-dependent calcium channel subunit alpha-2/delta-3 [K04860]
CACNA2D4 (111928463): voltage-dependent calcium channel subunit alpha-2/delta-4 [K04861]
CACNB2 (111924154): voltage-dependent L-type calcium channel subunit beta-2 isoform X1 [K04863]
CACNB3 (111940551): voltage-dependent L-type calcium channel subunit beta-3 [K04864]
CACNB4 (111932372): voltage-dependent L-type calcium channel subunit beta-4 [K04865]
CACNG1 (111937431): voltage-dependent calcium channel gamma-1 subunit [K04866]
CACNG2 (111931272): voltage-dependent calcium channel gamma-2 subunit [K04867]
CACNG3 (111936301): voltage-dependent calcium channel gamma-3 subunit [K04868]
CACNG4 (111937571): voltage-dependent calcium channel gamma-4 subunit [K04869]
CACNG5 (111937432): voltage-dependent calcium channel gamma-5 subunit [K04870]
CACNG7 (111944070): voltage-dependent calcium channel gamma-7 subunit [K04872]
PRKACB (111932863): cAMP-dependent protein kinase catalytic subunit beta isoform X1 [K04345; EC 2.7.11.11]
PRKCA (111937433): protein kinase C alpha type isoform X1 [K02677; EC 2.7.11.13]
PRKCB (111936199): protein kinase C beta type isoform X1 [K19662; EC 2.7.11.13]
GNA12 (111936095): guanine nucleotide-binding protein subunit alpha-12 [K04346]
GNG12 (111932951): guanine nucleotide-binding protein G(I)/G(S)/G(O) subunit gamma-12 [K04347]
PPP3CA (111928326): serine/threonine-protein phosphatase 2B catalytic subunit alpha isoform [K04348; EC 3.1.3.16]
PPP3CB (111931085): serine/threonine-protein phosphatase 2B catalytic subunit beta isoform isoform X1 [K04348; EC 3.1.3.16]
PPP3CC (111938823): serine/threonine-protein phosphatase 2B catalytic subunit gamma isoform isoform X1 [K04348; EC 3.1.3.16]
PPP3R1 (111926640): calcineurin subunit B type 1 [K06268]
RASGRF1 (111933843): ras-specific guanine nucleotide-releasing factor 1-like [K04349]
RASGRF2 (111941576): ras-specific guanine nucleotide-releasing factor 2 [K12326]
RASGRP1 (111930328): RAS guanyl-releasing protein 1 [K04350]
RASGRP3 (111926964): ras guanyl-releasing protein 3 isoform X1 [K12362]
RAPGEF2 (111927874): rap guanine nucleotide exchange factor 2 isoform X1 [K08018]
NF1 (111937976): neurofibromin [K08052]
RASA1 (111941591): ras GTPase-activating protein 1 [K04352]
RASA2 (111933520): ras GTPase-activating protein 2 isoform X1 [K08053]
RAP1A (111939824): ras-related protein Rap-1A [K04353]
RAP1B (111932715): LOW QUALITY PROTEIN: ras-related protein Rap-1b [K07836]
EGF (111927782): pro-epidermal growth factor isoform X1 [K04357]
TGFA (111938749): protransforming growth factor alpha [K08774]
AREG (111929442): amphiregulin [K09782]
FGF1 (111935800): fibroblast growth factor 1 isoform X1 [K18496]
FGF8 (111931248): fibroblast growth factor 8 [K04358]
FGF7 (111934105): fibroblast growth factor 7 isoform X1 [K04358]
FGF16 (111929223): fibroblast growth factor 16 [K04358]
FGF20 (111928437): fibroblast growth factor 20 [K04358]
FGF5 (111929453): LOW QUALITY PROTEIN: fibroblast growth factor 5 [K04358]
FGF17 (111946013): fibroblast growth factor 17-like [K04358]
FGF6 (111929899): fibroblast growth factor 6 [K04358]
FGF18 (111935684): fibroblast growth factor 18 [K04358]
FGF3 (111930412): fibroblast growth factor 3 [K04358]
FGF4 (111930413): fibroblast growth factor 4 [K04358]
FGF9 (111923652): fibroblast growth factor 9 [K04358]
FGF10 (111944138): fibroblast growth factor 10 [K04358]
FGF19 (111930414): fibroblast growth factor 19 [K22603]
FGF23 (111930076): fibroblast growth factor 23 [K22428]
NGF (111939656): beta-nerve growth factor [K02582]
BDNF (111930478): brain-derived neurotrophic factor isoform X1 [K04355]
NTF3 (111923386): neurotrophin-3 [K04356]
INS (111930707): insulin [K04526]
IGF1 (111936136): insulin-like growth factor I [K05459]
IGF2 (111930776): insulin-like growth factor II [K13769]
PDGFA (111936274): platelet-derived growth factor subunit A [K04359]
PDGFB (111934907): platelet-derived growth factor subunit B [K17386]
PDGFC (111927858): platelet-derived growth factor C [K05450]
PDGFD (111923382): platelet-derived growth factor D [K05450]
CSF1 (111939755): macrophage colony-stimulating factor 1 [K05453]
KITLG (111937682): kit ligand [K05461]
FLT3LG (111943457): fms-related tyrosine kinase 3 ligand [K05454]
VEGFA (111927585): vascular endothelial growth factor A [K05448]
PGF (111929568): placenta growth factor [K16859]
111927934: vascular endothelial growth factor C-like [K05449]
VEGFC (111927936): vascular endothelial growth factor C-like isoform X1 [K05449]
VEGFD (111922840): vascular endothelial growth factor D isoform X1 [K05449]
HGF (111923284): hepatocyte growth factor-like [K05460]
HGF (111923285): hepatocyte growth factor [K05460]
ANGPT1 (111924341): angiopoietin-1 [K05465]
ANGPT2 (111925891): LOW QUALITY PROTEIN: angiopoietin-2 [K05466]
ANGPT4 (111943695): angiopoietin-4-like [K05467]
EFNA2 (111940248): ephrin-A2 [K05462]
EFNA5 (111940867): ephrin-A5 [K05462]
EFNA3 (111939600): ephrin-A3-like [K05462]
GDNF (111941022): glial cell line-derived neurotrophic factor isoform X1 [K05452]
ARTN (111932923): artemin [K25415]
EGFR (111923657): epidermal growth factor receptor isoform X1 [K04361; EC 2.7.10.1]
ERBB2 (111944944): receptor tyrosine-protein kinase erbB-2-like [K05083; EC 2.7.10.1]
111931698: receptor tyrosine-protein kinase erbB-4-like [K05085; EC 2.7.10.1]
ERBB4 (111931870): receptor tyrosine-protein kinase erbB-4 isoform X1 [K05085; EC 2.7.10.1]
FGFR1 (111938850): fibroblast growth factor receptor 1 isoform X1 [K04362; EC 2.7.10.1]
FGFR2 (111931374): fibroblast growth factor receptor 2 isoform X1 [K05093; EC 2.7.10.1]
FGFR3 (111927721): fibroblast growth factor receptor 3 [K05094; EC 2.7.10.1]
FGFR4 (111943286): fibroblast growth factor receptor 4 [K05095; EC 2.7.10.1]
111939539: high affinity nerve growth factor receptor-like [K03176; EC 2.7.10.1]
NTRK2 (111940854): BDNF/NT-3 growth factors receptor [K04360; EC 2.7.10.1]
INSR (111940344): insulin receptor [K04527; EC 2.7.10.1]
IGF1R (111933868): insulin-like growth factor 1 receptor [K05087; EC 2.7.10.1]
PDGFRA (111928019): platelet-derived growth factor receptor alpha isoform X1 [K04363; EC 2.7.10.1]
PDGFRB (111935543): platelet-derived growth factor receptor beta isoform X1 [K05089; EC 2.7.10.1]
CSF1R (111935546): macrophage colony-stimulating factor 1 receptor [K05090; EC 2.7.10.1]
KIT (111928444): mast/stem cell growth factor receptor Kit [K05091; EC 2.7.10.1]
FLT3 (111923247): receptor-type tyrosine-protein kinase FLT3 [K05092; EC 2.7.10.1]
FLT1 (111923182): vascular endothelial growth factor receptor 1 [K05096; EC 2.7.10.1]
111929245: vascular endothelial growth factor receptor kdr-like isoform X1 [K05096; EC 2.7.10.1]
111943904: vascular endothelial growth factor receptor kdr-like [K05096; EC 2.7.10.1]
FLT4 (111935550): vascular endothelial growth factor receptor 3 isoform X1 [K05097; EC 2.7.10.1]
KDR (111928018): vascular endothelial growth factor receptor 2 [K05098; EC 2.7.10.1]
MET (111931552): hepatocyte growth factor receptor [K05099; EC 2.7.10.1]
111943846: hepatocyte growth factor receptor-like [K05099; EC 2.7.10.1]
TEK (111941340): angiopoietin-1 receptor isoform X1 [K05121; EC 2.7.10.1]
RET (111931023): proto-oncogene tyrosine-protein kinase receptor Ret isoform X1 [K05126; EC 2.7.10.1]
GRB2 (111937316): growth factor receptor-bound protein 2 [K04364]
SOS2 (111929515): son of sevenless homolog 2 [K03099]
SOS1 (111926571): son of sevenless homolog 1 isoform X1 [K03099]
HRAS (111930717): GTPase HRas [K02833]
KRAS (111945773): GTPase KRas isoform X1 [K07827]
NRAS (111939625): GTPase NRas [K07828]
RRAS2 (111930555): ras-related protein R-Ras2 [K07830]
MRAS (111932216): ras-related protein M-Ras isoform X1 [K07831]
BRAF (111936843): serine/threonine-protein kinase B-raf [K04365; EC 2.7.11.1]
RAF1 (111935240): RAF proto-oncogene serine/threonine-protein kinase isoform X1 [K04366; EC 2.7.11.1]
MAP2K1 (111933966): dual specificity mitogen-activated protein kinase kinase 1 [K04368; EC 2.7.12.2]
MAP2K2 (111940193): dual specificity mitogen-activated protein kinase kinase 2 [K04369; EC 2.7.12.2]
LAMTOR3 (111929418): ragulator complex protein LAMTOR3 [K04370]
MAPK1 (111936534): mitogen-activated protein kinase 1 [K04371; EC 2.7.11.24]
MKNK1 (111933091): MAP kinase-interacting serine/threonine-protein kinase 1 isoform X1 [K04372; EC 2.7.11.1]
MKNK2 (111940219): MAP kinase-interacting serine/threonine-protein kinase 2 [K04372; EC 2.7.11.1]
RPS6KA3 (111922881): ribosomal protein S6 kinase alpha-3 isoform X1 [K04373; EC 2.7.11.1]
RPS6KA6 (111928570): ribosomal protein S6 kinase alpha-6 isoform X1 [K04373; EC 2.7.11.1]
RPS6KA1 (111939088): ribosomal protein S6 kinase alpha-1 isoform X1 [K04373; EC 2.7.11.1]
RPS6KA2 (111926930): ribosomal protein S6 kinase alpha-2 isoform X1 [K04373; EC 2.7.11.1]
ATF4 (111934860): cyclic AMP-dependent transcription factor ATF-4 [K04374]
ELK4 (111939848): ETS domain-containing protein Elk-4 [K04376]
MYC (111925128): myc proto-oncogene protein [K04377]
SRF (111926361): serum response factor [K04378]
FOS (111945660): proto-oncogene c-Fos [K04379]
MAPT (111940054): microtubule-associated protein tau isoform X1 [K04380]
STMN1 (111939094): stathmin [K04381]
PLA2G4A (111932478): cytosolic phospholipase A2 [K16342; EC 3.1.1.4]
111930078: cytosolic phospholipase A2 epsilon-like [K16342; EC 3.1.1.4]
111930079: cytosolic phospholipase A2 epsilon-like [K16342; EC 3.1.1.4]
PLA2G4F (111930080): cytosolic phospholipase A2 zeta [K16342; EC 3.1.1.4]
111930225: cytosolic phospholipase A2 epsilon-like [K16342; EC 3.1.1.4]
111930226: cytosolic phospholipase A2 epsilon-like [K16342; EC 3.1.1.4]
111930228: cytosolic phospholipase A2 epsilon-like [K16342; EC 3.1.1.4]
111930229: cytosolic phospholipase A2 epsilon-like [K16342; EC 3.1.1.4]
111930230: cytosolic phospholipase A2 epsilon-like [K16342; EC 3.1.1.4]
111938925: interleukin-1 receptor antagonist protein-like [K04519]
TGFB1 (111942551): transforming growth factor beta-1-like [K13375]
TGFB2 (111926211): transforming growth factor beta-2 [K13376]
TGFB3 (111929961): transforming growth factor beta-3 [K13377]
TNFRSF1A (111938725): tumor necrosis factor receptor superfamily member 1A [K03158]
111942272: interleukin-1 receptor type 1-like [K04386]
IL1RAP (111933457): interleukin-1 receptor accessory protein isoform X1 [K04723]
TGFBR1 (111923709): TGF-beta receptor type-1 isoform X1 [K04674; EC 2.7.11.30]
111932269: TGF-beta receptor type-2-like isoform X1 [K04388; EC 2.7.11.30]
TGFBR2 (111923501): TGF-beta receptor type-2 [K04388; EC 2.7.11.30]
FASLG (111932669): tumor necrosis factor ligand superfamily member 6 [K04389]
FAS (111930915): tumor necrosis factor receptor superfamily member 6 [K04390]
RAC1 (111936023): ras-related C3 botulinum toxin substrate 1 [K04392]
RAC2 (111944780): ras-related C3 botulinum toxin substrate 2 [K07860]
RAC3 (111937502): ras-related C3 botulinum toxin substrate 3 [K07861]
CDC42 (111938571): cell division control protein 42 homolog isoform X1 [K04393]
TRADD (111934556): tumor necrosis factor receptor type 1-associated DEATH domain protein [K03171]
CASP3 (111945572): caspase-3 [K02187; EC 3.4.22.56]
TRAF2 (111936895): TNF receptor-associated factor 2 isoform X1 [K03173; EC 2.3.2.27]
MYD88 (111925454): myeloid differentiation primary response protein MyD88 [K04729]
IRAK4 (111932046): interleukin-1 receptor-associated kinase 4 isoform X1 [K04733; EC 2.7.11.1]
TRAF6 (111930105): TNF receptor-associated factor 6 [K03175; EC 2.3.2.27]
GADD45G (111941727): growth arrest and DNA damage-inducible protein GADD45 gamma [K04402]
TAB1 (111934894): TGF-beta-activated kinase 1 and MAP3K7-binding protein 1 [K04403]
TAB2 (111926823): TGF-beta-activated kinase 1 and MAP3K7-binding protein 2 [K04404]
MAP4K3 (111926574): mitogen-activated protein kinase kinase kinase kinase 3 isoform X1 [K04406; EC 2.7.11.1]
MAP4K4 (111922274): mitogen-activated protein kinase kinase kinase kinase 4 isoform X1 [K04407; EC 2.7.11.1]
PAK1 (111925537): serine/threonine-protein kinase PAK 1 [K04409; EC 2.7.11.1]
PAK2 (111933722): serine/threonine-protein kinase PAK 2 [K04410; EC 2.7.11.1]
STK4 (111938249): serine/threonine-protein kinase 4 isoform X1 [K04411]
STK3 (111924510): serine/threonine-protein kinase 3 isoform X1 [K04412]
MAP3K8 (111924099): mitogen-activated protein kinase kinase kinase 8 [K04415; EC 2.7.11.25]
MAP3K1 (111941445): mitogen-activated protein kinase kinase kinase 1 isoform X1 [K04416; EC 2.7.11.25]
MAP3K2 (111932210): mitogen-activated protein kinase kinase kinase 2 isoform X1 [K04420; EC 2.7.11.25]
MAP3K3 (111939927): mitogen-activated protein kinase kinase kinase 3 [K04421; EC 2.7.11.25]
111925531: mitogen-activated protein kinase kinase kinase 3-like isoform X1 [K04421; EC 2.7.11.25]
MAP3K9 (111930888): mitogen-activated protein kinase kinase kinase 9 [K04417; EC 2.7.11.25]
MAP3K21 (111926874): mitogen-activated protein kinase kinase kinase 21 isoform X1 [K17534; EC 2.7.11.25]
MAP3K13 (111933696): mitogen-activated protein kinase kinase kinase 13 [K04422; EC 2.7.11.25]
MAP3K20 (111932076): mitogen-activated protein kinase kinase kinase 20 isoform X1 [K04424; EC 2.7.11.25]
MAP3K5 (111926799): mitogen-activated protein kinase kinase kinase 5 [K04426; EC 2.7.11.25]
MAP3K7 (111925720): mitogen-activated protein kinase kinase kinase 7 isoform X1 [K04427; EC 2.7.11.25]
MAP3K4 (111926951): mitogen-activated protein kinase kinase kinase 4 isoform X1 [K04428; EC 2.7.11.25]
TAOK3 (111936575): serine/threonine-protein kinase TAO3 isoform X1 [K04429; EC 2.7.11.1]
TAOK1 (111937776): serine/threonine-protein kinase TAO1 [K04429; EC 2.7.11.1]
MAP2K4 (111937201): dual specificity mitogen-activated protein kinase kinase 4 [K04430; EC 2.7.12.2]
MAP2K7 (111922673): dual specificity mitogen-activated protein kinase kinase 7 [K04431; EC 2.7.12.2]
MAP2K3 (111936127): dual specificity mitogen-activated protein kinase kinase 3 [K04432; EC 2.7.12.2]
MAP2K6 (111937452): dual specificity mitogen-activated protein kinase kinase 6 isoform X1 [K04433; EC 2.7.12.2]
MAPK8IP1 (111930189): C-Jun-amino-terminal kinase-interacting protein 1 [K04434]
MAPK8IP3 (111936225): C-Jun-amino-terminal kinase-interacting protein 3 [K04436]
CRKL (111936642): crk-like protein [K04438]
CRK (111937736): adapter molecule crk isoform X1 [K04438]
ARRB1 (111941144): beta-arrestin-1 [K04439]
MAPK10 (111928823): mitogen-activated protein kinase 10 isoform X1 [K04440; EC 2.7.11.24]
MAPK9 (111935562): mitogen-activated protein kinase 9 isoform X1 [K04440; EC 2.7.11.24]
MAPK8 (111931141): mitogen-activated protein kinase 8 isoform X1 [K04440; EC 2.7.11.24]
MAPK11 (111922987): mitogen-activated protein kinase 11 [K04441; EC 2.7.11.24]
MAPK12 (111923053): mitogen-activated protein kinase 12 [K04441; EC 2.7.11.24]
MAPK13 (111939795): mitogen-activated protein kinase 13 [K04441; EC 2.7.11.24]
MAPK14 (111939796): mitogen-activated protein kinase 14 isoform X1 [K04441; EC 2.7.11.24]
MAPKAPK5 (111936426): MAP kinase-activated protein kinase 5 isoform X1 [K04442; EC 2.7.11.1]
MAPKAPK2 (111939739): MAP kinase-activated protein kinase 2 [K04443; EC 2.7.11.1]
MAPKAPK3 (111935195): MAP kinase-activated protein kinase 3 isoform X1 [K04444; EC 2.7.11.1]
RPS6KA5 (111929890): ribosomal protein S6 kinase alpha-5 isoform X1 [K04445; EC 2.7.11.1]
111941854: M-phase inducer phosphatase 2-like [K05866; EC 3.1.3.48]
111923921: nuclear factor of activated T-cells, cytoplasmic 1-like [K04446]
NFATC3 (111934774): nuclear factor of activated T-cells, cytoplasmic 3 [K17333]
JUN (111932998): transcription factor AP-1 [K04448]
ATF2 (111932059): cyclic AMP-dependent transcription factor ATF-2 isoform X1 [K04450]
MAX (111944162): protein max [K04453]
MEF2C (111941564): myocyte-specific enhancer factor 2C isoform X1 [K04454]
HSPB1 (111937703): heat shock protein beta-1 [K04455]
AKT1 (111929760): RAC-alpha serine/threonine-protein kinase [K04456; EC 2.7.11.1]
111922589: RAC-beta serine/threonine-protein kinase-like isoform X1 [K04456; EC 2.7.11.1]
AKT3 (111927570): RAC-gamma serine/threonine-protein kinase [K04456; EC 2.7.11.1]
PPM1A (111929708): protein phosphatase 1A isoform X1 [K04457; EC 3.1.3.16]
111929709: protein phosphatase 1A isoform X1 [K04457; EC 3.1.3.16]
PTPRR (111932830): receptor-type tyrosine-protein phosphatase R isoform X1 [K04458; EC 3.1.3.48]
PTPN5 (111930793): tyrosine-protein phosphatase non-receptor type 5 isoform X1 [K18018; EC 3.1.3.48]
PTPN7 (111939732): tyrosine-protein phosphatase non-receptor type 7 [K18019; EC 3.1.3.48]
DUSP1 (111935377): dual specificity protein phosphatase 1 [K21278; EC 3.1.3.16, 3.1.3.48]
DUSP7 (111935318): dual specificity protein phosphatase 7 [K04459; EC 3.1.3.16, 3.1.3.48]
DUSP4 (111928389): dual specificity protein phosphatase 4 [K04459; EC 3.1.3.16, 3.1.3.48]
DUSP8 (111930696): dual specificity protein phosphatase 8 [K04459; EC 3.1.3.16, 3.1.3.48]
DUSP16 (111930193): dual specificity protein phosphatase 16 [K04459; EC 3.1.3.16, 3.1.3.48]
DUSP5 (111930954): dual specificity protein phosphatase 5 [K04459; EC 3.1.3.16, 3.1.3.48]
DUSP6 (111933474): dual specificity protein phosphatase 6 [K21946; EC 3.1.3.16, 3.1.3.48]
DUSP10 (111926233): dual specificity protein phosphatase 10 [K20216; EC 3.1.3.16, 3.1.3.48]
DUSP3 (111939988): dual specificity protein phosphatase 3 [K17614; EC 3.1.3.16, 3.1.3.48]
HSPA8 (111939329): heat shock cognate 71 kDa protein [K03283]
MECOM (111933313): MDS1 and EVI1 complex locus protein EVI1 isoform X1 [K04462; EC 2.1.1.367]
MAP2K5 (111933960): dual specificity mitogen-activated protein kinase kinase 5 isoform X1 [K04463; EC 2.7.12.2]
NR4A1 (111940500): nuclear receptor subfamily 4 group A member 1 [K04465]
MAP3K14 (111940095): mitogen-activated protein kinase kinase kinase 14 isoform X1 [K04466; EC 2.7.11.25]
IKBKB (111938770): inhibitor of nuclear factor kappa-B kinase subunit beta [K07209; EC 2.7.11.10]
IKBKG (111942179): NF-kappa-B essential modulator isoform X1 [K07210]
NLK (111937883): serine/threonine-protein kinase NLK [K04468; EC 2.7.11.24]
NFKB1 (111927739): nuclear factor NF-kappa-B p105 subunit isoform X1 [K02580]
NFKB2 (111931106): nuclear factor NF-kappa-B p100 subunit [K04469]
CLASRP (111946144): uncharacterized protein LOC111946144 [K09253]

[Compounds on the reference map, across all species]
Calcium cation; Diacylglycerol; Lipopolysaccharide; 3',5'-Cyclic AMP; D-myo-Inositol 1,4,5-trisphosphate

[Related pathways]
Phosphatidylinositol signaling system; Cell cycle; p53 signaling pathway; Apoptosis; Wnt signaling pathway
